Phospholipid metabolism in Nakamurella antarctica

Class: Lipid metabolism. Proteins placed by automatic annotation (unreviewed entries).

Other members. Genes: pgsA (EH165_07120, A0A3G8ZMC9)
